Organism: Magnolia biondii
Source: MapMan bin assignment (PLAZA 5.0)

Genes assigned to this bin (5):
MBI16_g23862_MAGBIO, MBI18_g20771_MAGBIO, MBI06_g25717_MAGBIO, MBI18_g25265_MAGBIO, MBI18_g14000_MAGBIO

MapMan bin: Protein homeostasis > ubiquitin-proteasome system > membrane-associated protein degradation > CDC48-NPL4-UFD1 chaperone complex > platform ATPase component CDC48
Identifier: 19.2.4.1.1
Parent bin: Protein homeostasis > ubiquitin-proteasome system > membrane-associated protein degradation > CDC48-NPL4-UFD1 chaperone complex
